Pathway: Proteasome - Malassezia sympodialis
KEGG pathway msym03050
Organism: Malassezia sympodialis (Eukaryotes > Fungi > Basidiomycetes > Malasseziomycetes)
Genes are placed on KEGG's reference pathway by orthology. The organism may not use every step.
Class: Genetic Information Processing > Folding, sorting and degradation

The proteasome is a protein-destroying apparatus involved in many essential cellular functions, such as regulation of cell cycle, cell differentiation, signal transduction pathways, antigen processing for appropriate immune responses, stress signaling, inflammatory responses, and apoptosis. It is capable of degrading a variety of cellular proteins in a rapid and timely fashion and most substrate proteins are modified by ubiquitin before their degradation by the proteasome. The proteasome is a large protein complex consisting of a proteolytic core called the 20S particle and ancillary factors that regulate its activity in various ways. The most common form is the 26S proteasome containing one 20S core particle and two 19S regulatory particles that enable the proteasome to degrade ubiquitinated proteins by an ATP-dependent mechanism. Another form is the immunoproteasome containing two 11S regulatory particles, PA28 alpha and PA28 beta, which are induced by interferon gamma under the conditions of intensified immune response. Other regulatory particles include PA28 gamma and PA200. Although PA28 gamma also belongs to a family of activators of the 20S proteasome, it is localized within the nucleus and forms a homoheptamer. PA28 gamma has been implicated in the regulation of cell cycle progression and apoptosis. PA200 has been identified as a large nuclear protein that stimulates proteasomal hydrolysis of peptides.

## Genes
* MSY001_2641: uncharacterized protein [K03033]
* MSY001_2094: uncharacterized protein [K03035]
* MSY001_3005: uncharacterized protein [K03036]
* MSY001_3006: uncharacterized protein [K03037]
* MSY001_2245: uncharacterized protein [K03038]
* MSY001_2665: uncharacterized protein [K03039]
* MSY001_2747: uncharacterized protein [K03030]
* MSY001_2658: uncharacterized protein [K03029]
* MSY001_1383: uncharacterized protein [K03028]
* MSY001_1045: uncharacterized protein [K03032]
* MSY001_3444: uncharacterized protein [K03061]
* MSY001_1895: uncharacterized protein [K03062]
* MSY001_1702: uncharacterized protein [K03066]
* MSY001_1458: uncharacterized protein [K03064]
* MSY001_1309: uncharacterized protein [K03065]
* MSY001_0797: uncharacterized protein [K03063]
* MSY001_1074: uncharacterized protein [K02730; EC 3.4.25.1]
* MSY001_1260: uncharacterized protein [K02726; EC 3.4.25.1]
* MSY001_2634: uncharacterized protein [K02728; EC 3.4.25.1]
* MSY001_3027: uncharacterized protein [K02731; EC 3.4.25.1]
* MSY001_0739: uncharacterized protein [K02729; EC 3.4.25.1]
* MSY001_0984: uncharacterized protein [K02727; EC 3.4.25.1]
* MSY001_2495: uncharacterized protein [K02738; EC 3.4.25.1]
* MSY001_0044: uncharacterized protein [K02739; EC 3.4.25.1]
* MSY001_2393: uncharacterized protein [K02735; EC 3.4.25.1]
* MSY001_1750: uncharacterized protein [K02737; EC 3.4.25.1]
* MSY001_2823: uncharacterized protein [K02732; EC 3.4.25.1]
* MSY001_1379: uncharacterized protein [K02736; EC 3.4.25.1]
* MSY001_0211: uncharacterized protein [K11599]
